Protoheme biosynthesis in Brasilonema sennae CENA114

Class: Porphyrin-containing compound metabolism. Proteins placed by automatic annotation (unreviewed entries).

Sub-pathway: protoheme from protoporphyrin-IX
Step 1 of 1: protoporphyrin ferrochelatase (EC 4.98.1.1); coproporphyrin ferrochelatase (EC 4.99.1.9). Genes: hemH (DP114_27195, A0A856MLV9)
  heme b + 2 H(+) = protoporphyrin IX + Fe(2+) [RHEA:22584]
  Fe-coproporphyrin III + 2 H(+) = coproporphyrin III + Fe(2+) [RHEA:49572]

Not placed at a step:
Member: coproporphyrin ferrochelatase (EC 4.99.1.9). Genes: DP114_21570 (A0A856MFP3)
  Fe-coproporphyrin III + 2 H(+) = coproporphyrin III + Fe(2+) [RHEA:49572]
